Pyruvate fermentation to lactate in Paenibacillus antarcticus

Class: Fermentation. Proteins placed by automatic annotation (unreviewed entries).

Sub-pathway: (S)-lactate from pyruvate
Step 1 of 1: L-lactate dehydrogenase (EC 1.1.1.27). Genes: ldh (PBAT_06760, A0A162MDD3)
  (S)-lactate + NAD(+) = pyruvate + NADH + H(+) [RHEA:23444]
